Phytohormone action > signalling peptides > NCRP (non-cysteine-rich-peptide) category > TDL-peptide activity > TDL-precursor polypeptide
Olea europaea, MapMan bin assignment (PLAZA 5.0)

Identifier: 11.10.1.7.1
Parent bin: Phytohormone action > signalling peptides > NCRP (non-cysteine-rich-peptide) category > TDL-peptide activity

Genes assigned to this bin (3):
- Oeu002773.1
- Oeu025414.1
- Oeu025415.1
